A KEGG organism pathway
Organism: Leptonychotes weddellii (Weddell seal) (Eukaryotes > Animals > Mammals > Carnivora)
Genes are placed on KEGG's reference pathway by orthology. The organism may not use every step.

[Interactions and regulation (reference wiring, genes placed by orthology)]
* L-Glutamate is linked to GRM1/GRM5, GRM2 group (GRM2, GRM3, GRM4, GRM6, GRM8), GRIN3A group (GRIN3A, GRIN3B, GRIN1, GRIN2A, GRIN2B, GRIN2C, GRIN2D), GRIA1 group (GRIA1, GRIA2, GRIA3, GRIA4), GRIK1 group (GRIK1, GRIK2, GRIK3, GRIK4, GRIK5) and SLC1A1 group (SLC1A1, SLC1A3, SLC1A6, SLC1A7) (relation type not given).
* GRM1/GRM5 activates GNAQ and 102742813 [GNAS]/102743109 [GNAS].
* GNAQ activates PLCB1 group (PLCB1, PLCB2, PLCB3, PLCB4).
* PLCB1 group is linked to PRKCB/PRKCG via Diacylglycerol.
* 102742813 [GNAS]/102743109 [GNAS] activates ADCY1 group (ADCY1, ADCY3, ADCY6, ADCY7, ADCY8, ADCY9, ADCY4, 102729355 [ADCY4]).
* ADCY1 group is linked to PRKACB/PRKACA via 3',5'-Cyclic AMP.
* GRM2 group activates GNB5 group (GNB5, GNAI1, GNAI2, GNAI3, GNAO1, GNB1, GNB2, GNB3, GNG3, GNG4, GNG5, GNG7, GNG10, GNG11, GNGT1, GNGT2, GNG13, GNG2, GNG12, GNG14, GNB4, GNG8, 102745475 [GNB1], 102735164 [GNG5], 102748197 [GNG5]).
* GNB5 group inhibits ADCY3 group (ADCY1, ADCY3, ADCY6, ADCY7, ADCY8, ADCY9, ADCY4, GABRR1, GABRR2, GABRR3, 102729355 [ADCY4]).
* Calcium cation/Sodium cation is linked to GRIN3A group (relation type not given).
* Sodium cation is linked to GRIA1 group (relation type not given).
* L-Adrenaline/L-Noradrenaline is linked to ADRA1D/ADRA1B/ADRA1A, ADRB1/ADRB2 and ADRA2A/ADRA2B/ADRA2C (relation type not given).
* ADRA1D/ADRA1B/ADRA1A activates GNA11/GNAQ.
* GNA11/GNAQ activates PLCB1 group.
* ADRA2A/ADRA2B/ADRA2C activates GNB5 group.
* GNB5 group inhibits ADCY1 group.
* ADRB1/ADRB2 activates 102742813 [GNAS]/102743109 [GNAS].
* L-Adrenaline/L-Noradrenaline is linked to SLC18A1 (relation type not given).
* Sodium cation/Calcium cation is linked to GRIK1 group (relation type not given).
* L-Glutamate is linked to SLC17A7 group (SLC17A7, SLC17A8, SLC17A6, 102731247 [SLC17A6_7_8]) (relation type not given).
* Histamine is linked to HRH1, HRH2 and HRH3 (relation type not given).
* HRH3 activates GNB5 group.
* HRH2 activates 102742813 [GNAS]/102743109 [GNAS].
* HRH1 activates GNA11/GNAQ.
* Histamine is linked to SLC18A1 (relation type not given).
* 4-Aminobutanoate is linked to GABBR2/GABBR1/102743554 [GABBR], GABRR1 group (GABRR1, GABRR2, GABRR3, GABRA6, GABRA1, GABRA2, GABRA4, GABRA3, GABRA5, GABRB1, GABRB2, GABRB3, GABRD, GABRE, GABRG3, GABRG2, GABRG1, GABRP, GABRQ) and SLC6A1 group (SLC6A1, SLC6A11, SLC6A12, SLC6A13) (relation type not given).
* GABBR2/GABBR1/102743554 [GABBR] activates GNB5 group.
* Glycine is linked to GLRA1/GLRB/GLRA3 and SLC6A9 (relation type not given).
* Cl- is linked to GLRA1/GLRB/GLRA3 (relation type not given).
* 4-Aminobutanoate is linked to SLC32A1 (relation type not given).
* ATP/ADP/UTP is linked to P2RY1 group (P2RY1, P2RY2, P2RY4, P2RY6) (relation type not given).
* P2RY1 group activates GNA11/GNAQ.
* Acetylcholine is linked to CHRM1/CHRM3/CHRM5, CHRM2/CHRM4 and CHRNA3 group (CHRNA3, CHRNA4, CHRNB2, CHRNB4, CHRNA6, 102726125 [CHRNA7]) (relation type not given).
* CHRM2/CHRM4 activates GNB5 group.
* CHRM1/CHRM3/CHRM5 activates GNA11/GNAQ.
* Glycine is linked to SLC32A1 (relation type not given).
* ADP/UDP-glucose is linked to P2RY13/P2RY12/P2RY14 (relation type not given).
* P2RY13/P2RY12/P2RY14 activates GNB5 group.
* ATP is linked to P2RX2 group (P2RX2, P2RX1, P2RX3, P2RX4, P2RX5, P2RX6) (relation type not given).
* ATP is linked to ADORA1/102730849 [ADORA1]/102738979 [ADORA3] (relation type not given).
* ADORA1/102730849 [ADORA1]/102738979 [ADORA3] activates 102742813 [GNAS]/102743109 [GNAS].
* Adenosine is linked to ADORA2A/ADORA2B (relation type not given).
* ADORA2A/ADORA2B activates GNB5 group.
* Sodium cation/Calcium cation is linked to P2RX2 group (relation type not given).
* ACHE is linked to CHAT via Choline.
* CHAT is linked to SLC18A3 via Acetylcholine.
* Sodium cation/Calcium cation is linked to CHRNA3 group (relation type not given).
* POMC activates MC3R/MC4R.
* MC3R/MC4R activates 102742813 [GNAS]/102743109 [GNAS].
* ATP is linked to SLC17A9 (relation type not given).
* Dopamine is linked to DRD1, DRD5, DRD2/DRD3/DRD4 and SLC6A3 (relation type not given).
* DRD1 activates GNAQ.
* DRD2/DRD3/DRD4 activates GNB5 group.
* DRD5 activates GNAL/102742813 [GNAS]/102743109 [GNAS].
* Dopamine is linked to SLC18A1 (relation type not given).
* AGRP inhibits MC3R/MC4R.
* POMC activates OGFR group (OGFR, OGFRL1, OPRD1, OPRK1, OPRL1, OPRM1).
* OGFR group activates GNB5 group.
* PDYN activates OGFR group.
* TAC4/TAC1 activates TACR1.
* TACR1 activates GNA11/GNAQ.
* Serotonin is linked to HTR2B/HTR2A/HTR2C, HTR4/HTR6/HTR7, HTR1A group (HTR1A, HTR1E, HTR1F, HTR1D, HTR1B, HTR5A, 102749347 [HTR5]), HTR3C group (HTR3C, HTR3A, HTR3B, 102734883 [HTR3], 102735185 [HTR3]) and SLC6A4 (relation type not given).
* HTR1A group activates GNB5 group.
* HTR4/HTR6/HTR7 activates 102742813 [GNAS]/102743109 [GNAS].
* HTR2B/HTR2A/HTR2C activates GNA11/GNAQ.
* TAC1 activates TACR2.
* TACR2 activates GNA11/GNAQ.
* TAC3 activates TACR3.
* TACR3 activates GNA11/GNAQ.
* Sodium cation is linked to HTR3C group (relation type not given).
* Serotonin is linked to SLC18A1 (relation type not given).

[Genes]
* CHAT (102743973): choline O-acetyltransferase isoform X1 [K00623; EC 2.3.1.6]
* ACHE (102737576): acetylcholinesterase isoform X1 [K01049; EC 3.1.1.7]
* CHRM1 (102748632): muscarinic acetylcholine receptor M1 [K04129]
* CHRM2 (102738226): muscarinic acetylcholine receptor M2 [K04130]
* CHRM3 (102732556): muscarinic acetylcholine receptor M3 [K04131]
* CHRM4 (102742934): muscarinic acetylcholine receptor M4 [K04132]
* CHRM5 (102747257): muscarinic acetylcholine receptor M5 [K04133]
* ADRA1A (102734067): alpha-1A adrenergic receptor isoform X1 [K04135]
* ADRA1B (102731415): alpha-1B adrenergic receptor [K04136]
* ADRA1D (102730984): alpha-1D adrenergic receptor [K04137]
* ADRA2A (102727516): adrenergic receptor alpha-2A [K04138]
* ADRA2B (102746155): adrenergic receptor alpha-2B [K04139]
* ADRA2C (102735145): adrenergic receptor alpha-2C [K04140]
* ADRB1 (102726319): beta-1 adrenergic receptor [K04141]
* ADRB2 (102730623): beta-2 adrenergic receptor [K04142]
* DRD1 (102733361): D(1A) dopamine receptor [K04144]
* DRD2 (102744630): D(2) dopamine receptor [K04145]
* DRD3 (102738050): dopamine receptor D3 [K04146]
* DRD4 (102742999): dopamine receptor D4 [K04147]
* HRH1 (102740283): histamine H1 receptor [K04149]
* HRH2 (102732761): histamine H2 receptor isoform X1 [K04150]
* HRH3 (102729269): histamine receptor H3 [K04151]
* HTR1A (102730778): 5-hydroxytryptamine receptor 1 [K04153]
* HTR1E (102737934): 5-hydroxytryptamine receptor 1 [K04153]
* HTR1F (102744462): 5-hydroxytryptamine receptor 1 [K04153]
* HTR1D (102745775): 5-hydroxytryptamine receptor 1 [K04153]
* HTR1B (102747630): 5-hydroxytryptamine receptor 1 [K04153]
* HTR2B (102734362): 5-hydroxytryptamine receptor 2B isoform X1 [K04157]
* HTR2A (102743632): 5-hydroxytryptamine receptor 2A [K04157]
* HTR2C (102744476): 5-hydroxytryptamine receptor 2C [K04157]
* HTR2A (102748816): 5-hydroxytryptamine receptor 2A-like [K04157]
* HTR4 (102727376): 5-hydroxytryptamine receptor 4 isoform X2 [K04160]
* HTR5A (102729696): 5-hydroxytryptamine receptor 5A [K04161]
* 102749347: 5-hydroxytryptamine receptor 5B [K04161]
* HTR6 (102738768): 5-hydroxytryptamine receptor 6 [K04162]
* HTR7 (102729446): 5-hydroxytryptamine receptor 7 isoform X2 [K04163]
* MC3R (102729286): melanocortin 3 receptor [K04201]
* MC4R (102730220): melanocortin 4 receptor [K04202]
* OPRD1 (102732966): delta-type opioid receptor [K04213]
* OPRK1 (102738884): kappa-type opioid receptor [K04214]
* OPRM1 (102737186): mu-type opioid receptor [K04215]
* OPRL1 (102750755): nociceptin receptor [K04216]
* TACR1 (102735676): substance-P receptor [K04222]
* TACR2 (102738039): substance-K receptor [K04223]
* TACR3 (102734049): neuromedin-K receptor [K04224]
* 102730849: adenosine receptor A1 [K04265]
* ADORA1 (102740567): adenosine receptor A1 [K04265]
* ADORA2A (102739170): adenosine receptor A2a [K04266]
* ADORA2B (102744451): adenosine receptor A2b [K04267]
* 102738979: adenosine receptor A3 [K04268]
* P2RY2 (102737863): P2Y purinoceptor 2 [K04269]
* P2RY1 (102729496): P2Y purinoceptor 1 [K04270]
* P2RY4 (102751085): P2Y purinoceptor 4 [K04271]
* P2RY6 (102749723): P2Y purinoceptor 6 [K04272]
* P2RY12 (102731855): P2Y purinoceptor 12 [K04298]
* P2RY14 (102740737): P2Y purinoceptor 14 [K04299]
* PRKACB (102729236): cAMP-dependent protein kinase catalytic subunit beta isoform X1 [K04345; EC 2.7.11.11]
* PRKACA (102735449): cAMP-dependent protein kinase catalytic subunit alpha isoform X1 [K04345; EC 2.7.11.11]
* GNG12 (102736718): guanine nucleotide-binding protein G(I)/G(S)/G(O) subunit gamma-12 [K04347]
* GNG14 (102748147): putative guanine nucleotide-binding protein G(I)/G(S)/G(O) subunit gamma-14 [K04347]
* GNAO1 (102737331): guanine nucleotide-binding protein G(o) subunit alpha [K04534]
* GNB1 (102733062): guanine nucleotide-binding protein G(I)/G(S)/G(T) subunit beta-1 [K04536]
* 102745475: guanine nucleotide-binding protein G(I)/G(S)/G(T) subunit beta-1 [K04536]
* GNB2 (102740677): guanine nucleotide-binding protein G(I)/G(S)/G(T) subunit beta-2 [K04537]
* GNB4 (102733448): guanine nucleotide-binding protein subunit beta-4 [K04538]
* GNB5 (102725604): guanine nucleotide-binding protein subunit beta-5 [K04539]
* GNG3 (102744808): guanine nucleotide-binding protein G(I)/G(S)/G(O) subunit gamma-3 [K04540]
* GNG4 (102747228): guanine nucleotide-binding protein G(I)/G(S)/G(O) subunit gamma-4 [K04541]
* GNG5 (102732481): guanine nucleotide-binding protein G(I)/G(S)/G(O) subunit gamma-5 [K04542]
* 102735164: guanine nucleotide-binding protein G(I)/G(S)/G(O) subunit gamma-5 [K04542]
* 102748197: guanine nucleotide-binding protein G(I)/G(S)/G(O) subunit gamma-5 [K04542]
* GNG7 (102749236): guanine nucleotide-binding protein G(I)/G(S)/G(O) subunit gamma-7 [K04543]
* GNG8 (102731100): guanine nucleotide-binding protein G(I)/G(S)/G(O) subunit gamma-8 [K04544]
* GNG10 (102729125): guanine nucleotide-binding protein G(I)/G(S)/G(O) subunit gamma-10 [K04545]
* GNG11 (102742669): guanine nucleotide-binding protein G(I)/G(S)/G(O) subunit gamma-11 [K04546]
* GNG13 (102739395): guanine nucleotide-binding protein G(I)/G(S)/G(O) subunit gamma-13 isoform X2 [K04547]
* GNGT1 (102743177): guanine nucleotide-binding protein G(T) subunit gamma-T1 [K04548]
* GNGT2 (102735798): guanine nucleotide-binding protein G(I)/G(S)/G(O) subunit gamma-T2 isoform X2 [K04549]
* GRM1 (102733766): metabotropic glutamate receptor 1 [K04603]
* GRM5 (102743020): metabotropic glutamate receptor 5 isoform X1 [K04604]
* GRM2 (102745546): metabotropic glutamate receptor 2 [K04605]
* GRM3 (102747417): metabotropic glutamate receptor 3 [K04606]
* GRM4 (102731298): metabotropic glutamate receptor 4 [K04607]
* GRM6 (102726240): metabotropic glutamate receptor 6 [K04608]
* GRM8 (102741743): metabotropic glutamate receptor 8 [K04610]
* GABBR2 (102741826): gamma-aminobutyric acid type B receptor subunit 2 [K04615]
* 102743554: gamma-aminobutyric acid type B receptor subunit 1-like [K04615]
* GABBR1 (102749728): gamma-aminobutyric acid type B receptor subunit 1 [K04615]
* GNAI1 (102726697): guanine nucleotide-binding protein G(i) subunit alpha-1 isoform X1 [K04630]
* GNAI2 (102749575): guanine nucleotide-binding protein G(i) subunit alpha-2 [K04630]
* GNAI3 (102750373): guanine nucleotide-binding protein G(i) subunit alpha [K04630]
* 102742813: guanine nucleotide-binding protein G(s) subunit alpha [K04632]
* 102743109: guanine nucleotide-binding protein G(s) subunit alpha [K04632]
* GNAL (102738541): guanine nucleotide-binding protein G(olf) subunit alpha [K04633]
* GNAQ (102731450): guanine nucleotide-binding protein G(q) subunit alpha [K04634]
* GNA11 (102732710): guanine nucleotide-binding protein subunit alpha-11 [K04635]
* CHRNA3 (102728387): nicotinic acetylcholine receptor alpha-3 [K04805]
* CHRNA4 (102728712): nicotinic acetylcholine receptor alpha-4 [K04806]
* CHRNA6 (102737980): nicotinic acetylcholine receptor alpha-6 [K04808]
* 102726125: neuronal acetylcholine receptor subunit alpha-7 isoform X1 [K04809]
* CHRNB2 (102740178): nicotinic acetylcholine receptor beta-2 [K04813]
* CHRNB4 (102729697): nicotinic acetylcholine receptor beta-4 [K04815]
* HTR3C (102732784): 5-hydroxytryptamine receptor 3 [K04819]
* 102734883: 5-hydroxytryptamine receptor 3 [K04819]
* 102735185: 5-hydroxytryptamine receptor 3 [K04819]
* HTR3A (102742677): 5-hydroxytryptamine receptor 3 [K04819]
* HTR3B (102745257): 5-hydroxytryptamine receptor 3 [K04819]
* SLC6A1 (102751066): sodium- and chloride-dependent GABA transporter 1 [K05034]
* SLC6A3 (102748609): sodium-dependent dopamine transporter [K05036]
* SLC6A4 (102727098): solute carrier family 6 (neurotransmitter transporter, serotonin) member 4 [K05037]
* SLC6A9 (102735136): solute carrier family 6 (neurotransmitter transporter, glycine) member 5/9 [K05038]
* SLC6A11 (102725638): sodium- and chloride-dependent GABA transporter 3 [K05044]
* SLC6A12 (102742720): sodium- and chloride-dependent betaine transporter isoform X1 [K05045]
* SLC6A13 (115945017): sodium- and chloride-dependent GABA transporter 2 [K05046]
* GABRA6 (102738755): gamma-aminobutyric acid receptor subunit alpha-6 [K05175]
* GABRA1 (102739064): gamma-aminobutyric acid receptor subunit alpha-1 [K05175]
* GABRA2 (102740524): gamma-aminobutyric acid receptor subunit alpha-2 isoform X2 [K05175]
* GABRA4 (102740822): gamma-aminobutyric acid receptor subunit alpha-4 [K05175]
* GABRA3 (102742499): gamma-aminobutyric acid receptor subunit alpha-3 [K05175]
* GABRA5 (102748911): gamma-aminobutyric acid receptor subunit alpha-5 isoform X1 [K05175]
* GABRB1 (102734981): gamma-aminobutyric acid receptor subunit beta-1 [K05181]
* GABRB2 (102740651): gamma-aminobutyric acid receptor subunit beta-2 [K05181]
* GABRB3 (102748008): gamma-aminobutyric acid receptor subunit beta-3 [K05181]
* GABRD (102729118): gamma-aminobutyric acid receptor subunit delta isoform X3 [K05184]
* GABRE (102741886): gamma-aminobutyric acid receptor subunit epsilon [K05185]
* GABRG3 (102730832): gamma-aminobutyric acid receptor subunit gamma-3 [K05186]
* GABRG2 (102739560): gamma-aminobutyric acid receptor subunit gamma-2 isoform X2 [K05186]
* GABRG1 (102740027): gamma-aminobutyric acid receptor subunit gamma-1 isoform X1 [K05186]
* GABRP (102748358): gamma-aminobutyric acid receptor subunit pi isoform X1 [K05189]
* GABRR1 (102731051): gamma-aminobutyric acid receptor subunit rho-1 [K05190]
* GABRR2 (102731367): gamma-aminobutyric acid receptor subunit rho-2 isoform X1 [K05190]
* GABRR3 (102746762): LOW QUALITY PROTEIN: gamma-aminobutyric acid receptor subunit rho-3 [K05190]
* GABRQ (102733644): gamma-aminobutyric acid receptor subunit theta [K05192]
* GLRA1 (102736068): glycine receptor alpha-1 [K05193]
* GLRA3 (102726453): glycine receptor alpha-3 [K05195]
* GLRB (102740279): glycine receptor beta [K05196]
* GRIA1 (102750204): glutamate receptor 1 [K05197]
* GRIA2 (102736769): glutamate receptor 2 [K05198]
* GRIA3 (102736531): glutamate receptor 3 [K05199]
* GRIA4 (102744586): glutamate receptor 4 [K05200]
* GRIK1 (102740440): glutamate receptor, ionotropic kainate 1 [K05201]
* GRIK2 (102741029): glutamate receptor, ionotropic kainate 2 [K05202]
* GRIK3 (102742890): glutamate receptor, ionotropic kainate 3 [K05203]
* GRIK4 (102733969): glutamate receptor, ionotropic kainate 4 [K05204]
* GRIK5 (102743798): glutamate receptor, ionotropic kainate 5 [K05205]
* GRIN1 (102729649): glutamate receptor ionotropic, NMDA 1 isoform X1 [K05208]
* GRIN2A (102749455): glutamate receptor ionotropic, NMDA 2A [K05209]
* GRIN2B (102736063): glutamate receptor ionotropic, NMDA 2B [K05210]
* GRIN2C (102745823): glutamate receptor ionotropic, NMDA 2C [K05211]
* GRIN2D (102748893): glutamate receptor ionotropic, NMDA 2D [K05212]
* GRIN3A (102732929): glutamate receptor ionotropic, NMDA 3A isoform X3 [K05213]
* GRIN3B (102735794): LOW QUALITY PROTEIN: glutamate receptor ionotropic, NMDA 3B [K05214]
* P2RX1 (102736038): P2X purinoceptor 1 isoform X1 [K05215]
* P2RX2 (102739226): P2X purinoceptor 2 isoform X1 [K05216]
* P2RX3 (102727998): P2X purinoceptor 3 [K05217]
* P2RX4 (102739388): P2X purinoceptor 4 isoform X3 [K05218]
* P2RX5 (102745196): P2X purinoceptor 5 [K05219]
* P2RX6 (102743118): P2X purinoceptor 6 [K05221]
* POMC (102748346): proopiomelanocortin [K05228]
* AGRP (102745585): agouti related protein [K05231]
* TAC1 (102739122): tachykinin 1 [K05239]
* TAC3 (102743937): tachykinin 3 [K05240]
* TAC4 (115937494): tachykinin 4 [K05241]
* SLC1A1 (115937014): solute carrier family 1 (neuronal/epithelial high affinity glutamate transporter), member 1 [K05612]
* SLC1A3 (102740052): solute carrier family 1 (glial high affinity glutamate transporter), member 3 [K05614]
* SLC1A6 (102742299): solute carrier family 1 (high affinity glutamate/aspartate transporter), member 6 [K05617]
* SLC1A7 (102731941): solute carrier family 1 (glutamate transporter), member 7 [K05618]
* DRD5 (102739048): D(1B) dopamine receptor [K05840]
* PLCB1 (102736489): 1-phosphatidylinositol 4,5-bisphosphate phosphodiesterase beta-1 [K05858; EC 3.1.4.11]
* PLCB2 (102739019): 1-phosphatidylinositol 4,5-bisphosphate phosphodiesterase beta-2 isoform X1 [K05858; EC 3.1.4.11]
* PLCB3 (102750198): 1-phosphatidylinositol 4,5-bisphosphate phosphodiesterase beta-3 [K05858; EC 3.1.4.11]
* PLCB4 (102751213): 1-phosphatidylinositol 4,5-bisphosphate phosphodiesterase beta-4 [K05858; EC 3.1.4.11]
* GNB3 (102732783): guanine nucleotide-binding protein G(I)/G(S)/G(T) subunit beta-3 isoform X1 [K07825]
* GNG2 (102725746): guanine nucleotide-binding protein G(I)/G(S)/G(O) subunit gamma-2 [K07826]
* ADCY1 (102739347): adenylate cyclase type 1 [K08041; EC 4.6.1.1]
* ADCY3 (102741598): adenylate cyclase type 3 [K08043; EC 4.6.1.1]
* 102729355: adenylate cyclase type 4-like isoform X1 [K08044; EC 4.6.1.1]
* ADCY4 (102750941): adenylate cyclase type 4 [K08044; EC 4.6.1.1]
* ADCY6 (102734024): adenylate cyclase type 6 isoform X1 [K08046; EC 4.6.1.1]
* ADCY7 (102732736): adenylate cyclase type 7 isoform X1 [K08047; EC 4.6.1.1]
* ADCY8 (102733005): adenylate cyclase type 8-like [K08048; EC 4.6.1.1]
* ADCY9 (102728665): adenylate cyclase type 9 [K08049; EC 4.6.1.1]
* SLC18A1 (102729274): chromaffin granule amine transporter isoform X1 [K08155]
* P2RY13 (102731545): P2Y purinoceptor 13 [K08388]
* SLC17A7 (102729497): MFS transporter, ACS family, solute carrier family 17 (sodium-dependent inorganic phosphate cotransporter), member 6/7/8 [K12302]
* 102731247: MFS transporter, ACS family, solute carrier family 17 (sodium-dependent inorganic phosphate cotransporter), member 6/7/8 [K12302]
* SLC17A8 (102734745): MFS transporter, ACS family, solute carrier family 17 (sodium-dependent inorganic phosphate cotransporter), member 6/7/8 [K12302]
* SLC17A6 (102748790): MFS transporter, ACS family, solute carrier family 17 (sodium-dependent inorganic phosphate cotransporter), member 6/7/8 [K12302]
* SLC17A9 (102744748): MFS transporter, ACS family, solute carrier family 17 (sodium-dependent inorganic phosphate cotransporter), member 9 [K12303]
* SLC5A7 (102750585): solute carrier family 5 (high affinity choline transporter), member 7 [K14387]
* SLC18A3 (102743656): MFS transporter, DHA1 family, solute carrier family 18 (vesicular acetylcholine transporter), member A3 [K14636]
* SLC32A1 (102731182): vesicular inhibitory amino acid transporter [K15015]
* PDYN (102729686): proenkephalin B (prodynorphin) [K15840]
* PRKCB (102732903): protein kinase C beta type [K19662; EC 2.7.11.13]
* PRKCG (102741890): protein kinase C gamma type [K19663; EC 2.7.11.13]
* OGFR (102747484): opioid growth factor receptor [K27951]
* OGFRL1 (102750499): opioid growth factor receptor [K27951]

The pathway described above: Neuroactive ligand signaling - Leptonychotes weddellii (Weddell seal)
KEGG pathway lww04082
Class: Environmental Information Processing > Signaling molecules and interaction

Neuroactive ligand signaling is a process where receptors and ligands on the cell membrane initiate intracellular signaling pathways. It plays a crucial role in the development of various brain disorders.
